Pathway: Lipoic acid metabolism - Nocardioides jishulii
KEGG pathway noi00785
Organism: Nocardioides jishulii (Prokaryotes > Bacteria > Actinomycetota > Nocardioides)
The steps and any description are KEGG's general ones. This genome's genes are matched to them by orthology.
Only part of this genome's gene assignments is listed here.
Class: Metabolism > Metabolism of cofactors and vitamins

[Pyruvate oxidation, pyruvate => acetyl-CoA (module M00307, complete in this genome)]
1. Pyruvate + Thiamin diphosphate => 2-(alpha-Hydroxyethyl)thiamine diphosphate. Pyruvate + Thiamin diphosphate <=> 2-(alpha-Hydroxyethyl)thiamine diphosphate + CO2 (R00014, EC 1.2.4.1). Catalysed by pyruvate dehydrogenase E1 component: FCL41_10185, aceE (FCL41_10725).
2. 2-(alpha-Hydroxyethyl)thiamine diphosphate + Enzyme N6-(lipoyl)lysine <=> [Dihydrolipoyllysine-residue acetyltransferase] S-acetyldihydrolipoyllysine + Thiamin diphosphate (R03270, EC 1.2.4.1). Catalysed by pyruvate dehydrogenase E1 component: FCL41_10185, aceE.
3. [Dihydrolipoyllysine-residue acetyltransferase] S-acetyldihydrolipoyllysine => Acetyl-CoA + Enzyme N6-(dihydrolipoyl)lysine. Acetyl-CoA + Enzyme N6-(dihydrolipoyl)lysine <=> CoA + [Dihydrolipoyllysine-residue acetyltransferase] S-acetyldihydrolipoyllysine (R02569, EC 2.3.1.12). Catalysed by pyruvate dehydrogenase E2 component (dihydrolipoyllysine-residue acetyltransferase): sucB (FCL41_09850).
- Alternative to steps 1-3: Pyruvate => Acetyl-CoA. Pyruvate + CoA + NAD+ <=> Acetyl-CoA + CO2 + NADH + H+ (R00209, EC 1.2.1.104). Catalysed by pyruvate dehydrogenase E1 component: FCL41_10185, aceE; dihydrolipoyl dehydrogenase: lpdA (FCL41_12565); pyruvate dehydrogenase E2 component (dihydrolipoyllysine-residue acetyltransferase): sucB.
4. Enzyme N6-(dihydrolipoyl)lysine <=> Enzyme N6-(lipoyl)lysine. Enzyme N6-(dihydrolipoyl)lysine + NAD+ <=> Enzyme N6-(lipoyl)lysine + NADH + H+ (R07618, EC 1.8.1.4). Catalysed by dihydrolipoyl dehydrogenase: lpdA.

[Lipoic acid biosynthesis, plants and bacteria, octanoyl-ACP => dihydrolipoyl-E2/H (module M00881, complete in this genome)]
1. Octanoyl-[acp] => [Lipoyl-carrier protein E2]-N6-octanoyl-L-lysine. Octanoyl-[acp] + Lipoyl-carrier protein E2 <=> [Lipoyl-carrier protein E2]-N6-octanoyl-L-lysine + Acyl-carrier protein (R12427, EC 2.3.1.181). Catalysed by lipoyl(octanoyl) transferase: lipB (FCL41_09865).
2. [Lipoyl-carrier protein E2]-N6-octanoyl-L-lysine => Enzyme N6-(dihydrolipoyl)lysine. [Lipoyl-carrier protein E2]-N6-octanoyl-L-lysine + [Fe-S] cluster scaffold protein carrying a [4Fe-4S]2+ cluster + 2 S-Adenosyl-L-methionine + 2 Reduced [2Fe-2S] ferredoxin + 8 H+ <=> Enzyme N6-(dihydrolipoyl)lysine + [Fe-S] cluster scaffold protein + 2 Hydrogen sulfide + 4 Fe2+ + 2 L-Methionine + 2 5'-Deoxyadenosine + 2 Oxidized [2Fe-2S] ferredoxin (R12423, EC 2.8.1.8). Catalysed by lipoyl synthase: lipA (FCL41_09870).
3. From the substrate of step 1: Octanoyl-[acp] => [Glycine cleavage system H]-N6-octanoyl-L-lysine. Octanoyl-[acp] + Glycine cleavage system H <=> [Glycine cleavage system H]-N6-octanoyl-L-lysine + Acyl-carrier protein (R12428, EC 2.3.1.181). Catalysed by lipoyl(octanoyl) transferase: lipB.
4. [Glycine cleavage system H]-N6-octanoyl-L-lysine => Dihydrolipoylprotein. [Glycine cleavage system H]-N6-octanoyl-L-lysine + [Fe-S] cluster scaffold protein carrying a [4Fe-4S]2+ cluster + 2 S-Adenosyl-L-methionine + 2 Reduced [2Fe-2S] ferredoxin + 8 H+ <=> Dihydrolipoylprotein + [Fe-S] cluster scaffold protein + 2 Hydrogen sulfide + 4 Fe2+ + 2 L-Methionine + 2 5'-Deoxyadenosine + 2 Oxidized [2Fe-2S] ferredoxin (R12424, EC 2.8.1.8). Catalysed by lipoyl synthase: lipA.

[Glycine cleavage system (module M00621, complete in this genome)]
1. Glycine + Lipoylprotein <=> [Protein]-S8-aminomethyldihydrolipoyllysine + CO2 (R03425, EC 1.4.4.2). Catalysed by glycine cleavage system P protein (glycine dehydrogenase): gcvP (FCL41_08680).
2. [Protein]-S8-aminomethyldihydrolipoyllysine + Tetrahydrofolate <=> Dihydrolipoylprotein + 5,10-Methylenetetrahydrofolate + Ammonia (R04125, EC 2.1.2.10). Catalysed by glycine cleavage system T protein (aminomethyltransferase): gcvT (FCL41_09830).
3. Dihydrolipoylprotein <=> Lipoylprotein. Dihydrolipoylprotein + NAD+ <=> Lipoylprotein + NADH + H+ (R03815, EC 1.8.1.4). Catalysed by dihydrolipoyl dehydrogenase: lpdA.
4. From the substrate of step 2: Glycine + Tetrahydrofolate => Ammonia + 5,10-Methylenetetrahydrofolate. Glycine + Tetrahydrofolate + NAD+ <=> 5,10-Methylenetetrahydrofolate + Ammonia + CO2 + NADH + H+ (R01221, EC 1.4.1.27). Catalysed by glycine cleavage system P protein (glycine dehydrogenase): gcvP; dihydrolipoyl dehydrogenase: lpdA; glycine cleavage system T protein (aminomethyltransferase): gcvT; glycine cleavage system H protein: gcvH (FCL41_08705).

[Further reactions]
- Links Enzyme N6-(dihydrolipoyl)lysine + 2-Methylpropanoyl-CoA and [Dihydrolipoyllysine-residue (2-methylpropanoyl)transferase] S-(2-methylpropanoyl)dihydrolipoyllysine. 2-Methylpropanoyl-CoA + Enzyme N6-(dihydrolipoyl)lysine <=> CoA + [Dihydrolipoyllysine-residue (2-methylpropanoyl)transferase] S-(2-methylpropanoyl)dihydrolipoyllysine (R02662, EC 2.3.1.168). Catalysed by 2-oxoisovalerate dehydrogenase E2 component (dihydrolipoyl transacylase): FCL41_00985.
- Links Enzyme N6-(dihydrolipoyl)lysine + (S)-2-Methylbutanoyl-CoA and [Dihydrolipoyllysine-residue (2-methylpropanoyl)transferase] S-(2-methylbutanoyl)dihydrolipoyllysine. (S)-2-Methylbutanoyl-CoA + Enzyme N6-(dihydrolipoyl)lysine <=> CoA + [Dihydrolipoyllysine-residue (2-methylpropanoyl)transferase] S-(2-methylbutanoyl)dihydrolipoyllysine (R03174, EC 2.3.1.168). Catalysed by 2-oxoisovalerate dehydrogenase E2 component (dihydrolipoyl transacylase): FCL41_00985.
- Links Enzyme N6-(dihydrolipoyl)lysine + 3-Methylbutanoyl-CoA and [Dihydrolipoyllysine-residue (2-methylpropanoyl)transferase] S-(3-methylbutanoyl)dihydrolipoyllysine. 3-Methylbutanoyl-CoA + Enzyme N6-(dihydrolipoyl)lysine <=> CoA + [Dihydrolipoyllysine-residue (2-methylpropanoyl)transferase] S-(3-methylbutanoyl)dihydrolipoyllysine (R04097, EC 2.3.1.168). Catalysed by 2-oxoisovalerate dehydrogenase E2 component (dihydrolipoyl transacylase): FCL41_00985.
- 2-Oxoglutarate + Thiamin diphosphate => 3-Carboxy-1-hydroxypropyl-ThPP. 2-Oxoglutarate + Thiamin diphosphate <=> 3-Carboxy-1-hydroxypropyl-ThPP + CO2 (R00621, EC 1.2.4.2). Catalysed by multifunctional 2-oxoglutarate metabolism enzyme: FCL41_11450.
- 3-Carboxy-1-hydroxypropyl-ThPP + Enzyme N6-(lipoyl)lysine <=> [Dihydrolipoyllysine-residue succinyltransferase] S-succinyldihydrolipoyllysine + Thiamin diphosphate (R03316, EC 1.2.4.2). Catalysed by multifunctional 2-oxoglutarate metabolism enzyme: FCL41_11450.
- Links Thiamin diphosphate + 3-Methyl-2-oxobutanoic acid and 2-Methyl-1-hydroxypropyl-ThPP. 3-Methyl-2-oxobutanoic acid + Thiamin diphosphate <=> 2-Methyl-1-hydroxypropyl-ThPP + CO2 (R07599, EC 1.2.4.4). Catalysed by 2-oxoisovalerate dehydrogenase E1 component subunit alpha: pdhA (FCL41_00975); 2-oxoisovalerate dehydrogenase E1 component subunit beta: FCL41_00980.
- Links 2-Methyl-1-hydroxypropyl-ThPP + Enzyme N6-(lipoyl)lysine and Thiamin diphosphate + [Dihydrolipoyllysine-residue (2-methylpropanoyl)transferase] S-(2-methylpropanoyl)dihydrolipoyllysine. 2-Methyl-1-hydroxypropyl-ThPP + Enzyme N6-(lipoyl)lysine <=> [Dihydrolipoyllysine-residue (2-methylpropanoyl)transferase] S-(2-methylpropanoyl)dihydrolipoyllysine + Thiamin diphosphate (R07600, EC 1.2.4.4). Catalysed by 2-oxoisovalerate dehydrogenase E1 component subunit alpha: pdhA; 2-oxoisovalerate dehydrogenase E1 component subunit beta: FCL41_00980.
- Links Thiamin diphosphate + 4-Methyl-2-oxopentanoate and 3-Methyl-1-hydroxybutyl-ThPP. 4-Methyl-2-oxopentanoate + Thiamin diphosphate <=> 3-Methyl-1-hydroxybutyl-ThPP + CO2 (R07601, EC 1.2.4.4). Catalysed by 2-oxoisovalerate dehydrogenase E1 component subunit alpha: pdhA; 2-oxoisovalerate dehydrogenase E1 component subunit beta: FCL41_00980.
- Links 3-Methyl-1-hydroxybutyl-ThPP + Enzyme N6-(lipoyl)lysine and Thiamin diphosphate + [Dihydrolipoyllysine-residue (2-methylpropanoyl)transferase] S-(3-methylbutanoyl)dihydrolipoyllysine. 3-Methyl-1-hydroxybutyl-ThPP + Enzyme N6-(lipoyl)lysine <=> [Dihydrolipoyllysine-residue (2-methylpropanoyl)transferase] S-(3-methylbutanoyl)dihydrolipoyllysine + Thiamin diphosphate (R07602, EC 1.2.4.4). Catalysed by 2-oxoisovalerate dehydrogenase E1 component subunit alpha: pdhA; 2-oxoisovalerate dehydrogenase E1 component subunit beta: FCL41_00980.
- Links Thiamin diphosphate + (S)-3-Methyl-2-oxopentanoic acid and 2-Methyl-1-hydroxybutyl-ThPP. (S)-3-Methyl-2-oxopentanoic acid + Thiamin diphosphate <=> 2-Methyl-1-hydroxybutyl-ThPP + CO2 (R07603, EC 1.2.4.4). Catalysed by 2-oxoisovalerate dehydrogenase E1 component subunit alpha: pdhA; 2-oxoisovalerate dehydrogenase E1 component subunit beta: FCL41_00980.
- Links 2-Methyl-1-hydroxybutyl-ThPP + Enzyme N6-(lipoyl)lysine and Thiamin diphosphate + [Dihydrolipoyllysine-residue (2-methylpropanoyl)transferase] S-(2-methylbutanoyl)dihydrolipoyllysine. 2-Methyl-1-hydroxybutyl-ThPP + Enzyme N6-(lipoyl)lysine <=> [Dihydrolipoyllysine-residue (2-methylpropanoyl)transferase] S-(2-methylbutanoyl)dihydrolipoyllysine + Thiamin diphosphate (R07604, EC 1.2.4.4). Catalysed by 2-oxoisovalerate dehydrogenase E1 component subunit alpha: pdhA; 2-oxoisovalerate dehydrogenase E1 component subunit beta: FCL41_00980.
- [Dihydrolipoyllysine-residue succinyltransferase] S-succinyldihydrolipoyllysine => Succinyl-CoA + Enzyme N6-(dihydrolipoyl)lysine. Succinyl-CoA + Enzyme N6-(dihydrolipoyl)lysine <=> CoA + [Dihydrolipoyllysine-residue succinyltransferase] S-succinyldihydrolipoyllysine (R02570, EC 2.3.1.61). Catalysed by multifunctional 2-oxoglutarate metabolism enzyme: FCL41_11450.
- (R)-Lipoate => Lipoyl-AMP. ATP + (R)-Lipoate <=> Diphosphate + Lipoyl-AMP (R07770, EC 6.3.1.20). Catalysed by lipoate---protein ligase: FCL41_00190.
- Octanoic acid => [Lipoyl-carrier protein E2]-N6-octanoyl-L-lysine. ATP + Octanoic acid + Lipoyl-carrier protein E2 <=> [Lipoyl-carrier protein E2]-N6-octanoyl-L-lysine + AMP + Diphosphate (R12429, EC 6.3.1.20). Catalysed by lipoate---protein ligase: FCL41_00190.
- (R)-Lipoate => Lipoylprotein. ATP + (R)-Lipoate + Glycine cleavage system H <=> Lipoylprotein + AMP + Diphosphate (R12433, EC 6.3.1.20). Catalysed by lipoate---protein ligase: FCL41_00190.
- Dihydrolipoate => Dihydrolipoyl-AMP. ATP + Dihydrolipoate <=> Dihydrolipoyl-AMP + Diphosphate (R12434). Catalysed by lipoate---protein ligase: FCL41_00190.
- (R)-Lipoate => Enzyme N6-(lipoyl)lysine. ATP + (R)-Lipoate + Lipoyl-carrier protein E2 <=> Enzyme N6-(lipoyl)lysine + AMP + Diphosphate (R12449, EC 6.3.1.20). Catalysed by lipoate---protein ligase: FCL41_00190.

[Modules complete in this genome]
- Glycine cleavage system (M00621)
- Pyruvate oxidation, pyruvate => acetyl-CoA (M00307)
- Lipoic acid biosynthesis, plants and bacteria, octanoyl-ACP => dihydrolipoyl-E2/H (M00881)
